EMBL GEMs Actinokineospora enzanensis DSM 44649: Nitrogen metabolism
Organism: Actinokineospora enzanensis DSM 44649
6 reactions and 6 genes.
The model file names no subsystems; reactions are grouped by the subsystem or pathway that their identifiers have in BiGG, VMH, KEGG or MetaCyc, so a group may be only a fragment of its pathway.

1. Allantoinase, EC 3.5.2.5
   Allantoin + H2O -> Allantoate + H+  (cytosol)
   Genes: WP_018683713.1 or WP_018684154.1

2. GLYCL 2, EC 2.1.2.10
   CO2 + 5,10-Methylenetetrahydrofolate + NADH + Ammonium -> Glycine + NAD+ + 5,6,7,8-Tetrahydrofolate  (cytosol)
   Genes: WP_018681134.1

3. Carboxylic acid dissociation
   CO2 + H2O <-> Carbonic acid  (cytosol)
   Genes: WP_018684361.1

4. Nitric oxide dioxygenase, EC 1.14.12.17
   NADH + 2 Nitric oxide + 2 O2 -> H+ + NAD+ + 2 Nitrate  (cytosol)
   Genes: WP_084476669.1

5. Nitric oxide dioxygenase, EC 1.14.12.17
   NADPH + 2 Nitric oxide + 2 O2 -> H+ + NADP+ + 2 Nitrate  (cytosol)
   Genes: WP_084476669.1

6. Ureidoglycolate hydrolase, EC 3.5.3.19
   2 H+ + H2O + (-)-Ureidoglycolate -> CO2 + Glyoxylate + 2 Ammonium  (cytosol)
   Genes: WP_018681973.1

Genes: WP_018683713.1, WP_018684154.1, WP_018681134.1, WP_018684361.1, WP_084476669.1, WP_018681973.1